# Cytoskeleton organisation > microtubular network > microtubule Tubulin heterodimer formation > gamma-Tubulin Ring Complex (gamma-TuRC) > component GCP4

Organism: Lactuca sativa
Source: MapMan bin assignment (PLAZA 5.0)

Genes assigned to this bin (2):
- Lsat_1_v5_gn_8_164240
- Lsat_1_v5_gn_9_43261

Identifier: 20.1.2.1.4
Parent bin: Cytoskeleton organisation > microtubular network > microtubule Tubulin heterodimer formation > gamma-Tubulin Ring Complex (gamma-TuRC)
